Clusters of the STRING functional association network
Organism: Cricetulus griseus

Mixed, incl. Biphenyl metabolic process, and Creatine transmembrane transport: Slc16a5, CgPICR_012737, Slc37a1, Slc26a2, Slc16a9
Mixed, incl. Cation-coupled Chloride cotransporters, and Sodium:bicarbonate symporter activity: Map3k7cl, I79_002323, I79_005220, I79_006425, Wnk1, Slc12a5, I79_007121, Cpne6, Cd109, C2H5orf51, Bspry, Slc12a6, Cpne2, Slc22a15, Slc12a4, I79_011731, I79_011781, Slc38a5, Wnk2, Slc12a1, Ctxn2, I79_013560, I79_013593, I79_014549, Slc2a8, I79_016617, Tbc1d24, Kcnh7, I79_017861, Slc25a22, I79_018464, I79_018626, Efhd2, I79_021405, I79_022733, Slc4a8, Slc12a9, I79_023766, Slc25a34, Slc12a7, I79_025289
Mixed, incl. Cation-coupled Chloride cotransporters, and Negative regulation of pancreatic juice secretion: Map3k7cl, I79_006425, Wnk1, I79_007121, C2H5orf51, Bspry, Slc12a6, Slc12a4, I79_011731, Slc38a5, Wnk2, Slc12a1, Ctxn2, I79_013560, I79_014549, Slc2a8, Kcnh7, I79_017861, I79_022733, Slc12a9, I79_023766, Slc12a7, I79_025289
Negative regulation of pancreatic juice secretion, and Cation-coupled Chloride cotransporters: I79_006425, Wnk1, Bspry, Slc12a6, Slc12a4, I79_011731, Wnk2, I79_014549, I79_017861, I79_022733, I79_023766
Negative regulation of pancreatic juice secretion, and Regulation of aspartate secretion: I79_006425, Bspry, I79_011731, I79_014549, I79_017861, I79_022733
Asparagine transport, and SLC12A transporter family: I79_007121, Slc38a5, Slc2a8, Slc12a7, I79_025289
Mixed, incl. Sodium:bicarbonate symporter activity, and Copine, C-terminal: I79_002323, I79_005220, Slc12a5, Cpne6, Cd109, Cpne2, Slc22a15, I79_011781, I79_013593, I79_016617, Tbc1d24, Slc25a22, I79_018464, I79_018626, Efhd2, I79_021405, Slc4a8, Slc25a34
Sodium:bicarbonate symporter activity, and Copine, C-terminal: I79_002323, I79_005220, Cpne6, Cd109, Cpne2, I79_013593, I79_016617, I79_018464, I79_018626, Efhd2, I79_021405
Copine, C-terminal, and Cupric reductase activity: I79_002323, Cpne6, I79_013593, I79_016617, Efhd2
Mixed, incl. Neuron death in response to oxidative stress, and Malate-aspartate shuttle: Slc12a5, Slc22a15, I79_011781, Tbc1d24, Slc25a22, Slc4a8, Slc25a34
ABC-type transporter activity, and Bile acid transmembrane transporter activity: Abcc4, I79_000640, I79_000683, Kcnj16, I79_001274, I79_001456, Slc10a1, Plrg1, Kcnj10, I79_006548, I79_006549, I79_006708, Slc10a7, Ankh, I79_007768, I79_007769, Abcc3, I79_009379, Abcc1, I79_009907, Kcnj8, I79_010247, I79_010692, I79_012640, Slc25a40, I79_013606, Slc51b, Kcnj15, I79_014889, I79_015031, I79_015158, Abcb6, I79_016200, Slc22a7, Abcc10, I79_016924, I79_017352, I79_017374, Abcc5, Slc10a2, I79_018497, I79_019128, I79_020155, I79_020156, I79_020438, I79_020938, Slc10a3, I79_022177, Slco2b1, Slc22a8, I79_023928, Abca2, I79_024531, I79_025110, I79_025121, I79_025395, I79_025765, I79_025861, ABCB1
ABC-type transporter activity, and Potassium channel, inwardly rectifying, Kir: Abcc4, I79_000683, Kcnj16, I79_001274, Plrg1, Kcnj10, I79_006548, I79_006549, Ankh, I79_007768, I79_007769, Abcc3, I79_009379, Abcc1, I79_009907, Kcnj8, I79_010692, Slc25a40, I79_013606, Kcnj15, I79_014889, I79_015031, Abcb6, I79_016200, Abcc10, I79_017352, I79_017374, I79_018497, I79_019128, I79_020155, I79_020156, I79_020438, I79_020938, I79_023928, Abca2, I79_024531, I79_025110, I79_025121, I79_025395, I79_025765, I79_025861, ABCB1
ABC transporter transmembrane region, and Potassium channel, inwardly rectifying, Kir: Abcc4, I79_000683, Kcnj16, I79_001274, Plrg1, Kcnj10, I79_007768, I79_007769, Abcc3, Abcc1, I79_009907, Kcnj8, I79_010692, Slc25a40, I79_013606, Kcnj15, I79_014889, Abcb6, I79_016200, Abcc10, I79_017352, I79_018497, I79_019128, I79_023928, I79_025395, I79_025765, I79_025861, ABCB1
ABC-type xenobiotic transporter activity, and Ciprofloxacin ADME: Abcc4, Plrg1, I79_007768, I79_007769, Abcc3, Abcc1, I79_010692, Slc25a40, Abcb6, Abcc10, I79_018497, I79_025395, I79_025765, I79_025861, ABCB1
Type 1 protein exporter, and cAMP transport: Abcc4, I79_010692, Abcb6, I79_025765, I79_025861
Glucuronoside transport, and WD repeat Prp46/PLRG1-like: Plrg1, I79_007768, I79_007769, Abcc3, Abcc1
Glucosidase 2 subunit beta-like, and Secretion of lysosomal enzymes: I79_003796, I79_005832, I79_005851, Gnptg, I79_014503, Nagpa
Potassium transport channels, and Potassium channel, inwardly rectifying, Kir3.2: Kcnj16, Kcnj10, Kcnj15, I79_014889, I79_016200
ABC transporter A, and Inorganic diphosphate transmembrane transporter activity: I79_006548, I79_006549, Ankh, I79_015031, I79_017374, I79_020155, I79_020156, I79_020438, I79_020938, Abca2, I79_024531, I79_025121
ABC transporter A, and Negative regulation of intracellular lipid transport: I79_006549, I79_020155, I79_020156, I79_020438, Abca2, I79_024531, I79_025121
Inorganic diphosphate transmembrane transporter activity, and Corneocyte desquamation: I79_006548, Ankh, I79_015031, I79_017374, I79_020938
Bile acid transmembrane transporter activity, and RAVE complex: I79_000640, Slc10a1, I79_006708, Slc10a7, I79_010247, I79_012640, Slc51b, Slc22a7, Slc10a2, Slc10a3, I79_022177, Slco2b1, Slc22a8
Bile acid transmembrane transporter activity, and Organic anion transport: I79_000640, Slc10a1, Slc51b, Slc22a7, Slco2b1, Slc22a8
Sodium Bile acid symporter family, and Oxidative stress-induced premature senescence: I79_006708, Slc10a7, I79_012640, Slc10a3, I79_022177
Major facilitator, sugar transporter-like, and Choline transmembrane transporter activity: Slc44a1, Slc2a9, Itpripl1, I79_005434, Slc44a2, Slc2a10, Slc17a3, Syt11, Slc22a1, Slc22a2, Gtdc1, Slc5a7, Slc22a12, Slc18b1, Znf592, I79_020318, Slc2a6, Atp13a3, I79_020947, I79_021360, Syt9, I79_022677, I79_024215, I79_025451
Major facilitator, sugar transporter-like, and Choline transmembrane transporter activity: Slc44a1, Itpripl1, I79_005434, Slc44a2, Slc2a10, Syt11, Slc22a1, Slc22a2, Slc5a7, Slc18b1, I79_020318, Slc2a6, Atp13a3, I79_020947, I79_021360, Syt9, I79_022677, I79_024215, I79_025451
Myo-inositol:proton symporter activity, and Fructose transmembrane transporter activity: I79_020318, Slc2a6, I79_021360, I79_022677, I79_024215, I79_025451
Choline transmembrane transporter activity, and Organic cation transport protein/SVOP: Slc44a1, Slc44a2, Slc22a1, Slc22a2, Slc5a7, I79_020947
Salt transmembrane transporter activity, and Zinc finger protein 532-like: Slc2a9, Slc17a3, Gtdc1, Slc22a12, Znf592
Mixed, incl. ABC transporter A, and Collectin, C-type lectin-like domain: Crip2, Slc17a5, Sftpb, I79_012901, I79_012903, I79_013751, I79_015475, Abca3, I79_017991, I79_021658, I79_021659, I79_024998, I79_025342
Mixed, incl. Mucolipin, and Sialic acid transport: Slc17a5, I79_013751, I79_015475, I79_021658, I79_024998
Collectin, C-type lectin-like domain, and Saposin: Sftpb, I79_012901, I79_012903, Abca3, I79_021659
Mixed, incl. Apolipoprotein receptor activity, and Sterile alpha and TIR motif-containing protein 1: I79_004356, I79_007901, Abca7, Arhgap45, I79_025799
MFS transporter superfamily, and Uridine transport: I79_001138, Slc29a4, Mfsd6l, I79_002805, CUNH11orf49, Mfsd11, Tmem182, Mfsd9, Slc29a3, Mfsd4a, I79_008089, I79_008924, Slc37a3, I79_009872, Svopl, I79_010356, Unc93a, Prss48, Slc28a2, I79_012710, Slc46a2, I79_012723, Spns3, Mfsd12, Myg1, Mfsd5, Mfsd3, Mfsd13a, Susd2, Mfsd10, I79_017312, I79_017500, Slc29a2, Mfsd1, Spns1, I79_020270, Slc2a12, Mfsd14a, Mfsd14b, Mfsd6, I79_023505
Mixed, incl. Nucleoside transport, and Major facilitator superfamily: Slc29a4, Mfsd6l, CUNH11orf49, Mfsd11, Tmem182, Mfsd9, Slc29a3, I79_008089, I79_008924, Slc37a3, I79_009872, Svopl, I79_010356, Unc93a, Slc28a2, Spns3, Mfsd12, Myg1, Mfsd5, Mfsd3, Mfsd13a, Mfsd10, I79_017500, Slc29a2, Mfsd1, Spns1, I79_020270, Slc2a12, Mfsd14a, Mfsd14b, Mfsd6, I79_023505
MFS transporter superfamily: Mfsd6l, CUNH11orf49, Mfsd11, Tmem182, Mfsd9, Slc37a3, I79_009872, Svopl, I79_010356, Unc93a, Spns3, Mfsd12, Myg1, Mfsd5, Mfsd3, Mfsd13a, Mfsd10, I79_017500, Spns1, Slc2a12, Mfsd14a, Mfsd14b, Mfsd6
Major facilitator superfamily, and Major facilitator superfamily associated domain: Mfsd6l, Mfsd11, Slc37a3, Svopl, Unc93a, Spns3, Mfsd12, Mfsd3, Mfsd13a, Mfsd10, I79_017500, Spns1, Slc2a12, Mfsd14a, Mfsd14b, Mfsd6
Mixed, incl. Major facilitator superfamily associated domain, and Ion channel regulatory protein UNC-93: Mfsd6l, Mfsd11, Svopl, Unc93a, Mfsd12, Mfsd13a, Mfsd10, I79_017500, Spns1, Mfsd6
Mixed, incl. Lactose permease-like, and MHC class I receptor activity: Mfsd11, Mfsd12, Mfsd13a, Mfsd10, Mfsd6
Protein adenylylation, and Thioredoxin: FICD, Txndc15, Erp29, Tmx2, Tmx1
